One subsystem of Gut microbiome atlas model msp_0526, a genome-scale metabolic model of unclassified Clostridiales 4 (metagenomic species pangenome msp_0526): 5 reactions.
The model file names no subsystems; reactions are grouped by the subsystem or pathway that their identifiers have in BiGG, VMH, KEGG or MetaCyc, so a group may be only a fragment of its pathway.

1. Selenomethionine methanethiol-lyase (deaminating), EC 4.4.1.11
   H2O + Selenomethionine <=> NH3 + 2-Oxobutyrate + Methaneselenol  (cytosol)

2. O-Succinyl-L-homoserine succinate-lyase (adding cysteine), EC 2.5.1.48
   Selenocysteine + O-Succinylhomoserine <=> Succinate + H+ + Selenocystathionine  (cytosol)

3. Selenocystathionine L-homocysteine-lyase (deaminating), EC 4.4.1.8
   H2O + Selenocystathionine => NH3 + Pyruvate + Selenohomocysteine  (cytosol)

4. O-Phosphorylhomoserine succinate-lyase (adding cysteine), EC 2.5.1.48
   Selenocysteine + O-Phosphorylhomoserine <=> Phosphate + H+ + Selenocystathionine  (cytosol)

5. Hydrogen selenide:NADP+ oxidoreductase, EC 1.8.1.-
   3 NADPH + 3 H+ + Selenite => 3 H2O + 3 NADP + Selenide  (cytosol)

Subsystem: Selenocompound metabolism